Organism: Homo sapiens
Evidence: text mining, prediction, high-throughput screens or automatic expansion of pathway diagrams; not curated as such by hand

Text-mined or predicted regulation:
1. Transcription factors without a cited paper, each regulates transcription of [this gene product]: EGR1, ETS1, TFAP2C [PAZAR, DoRothEA confidence D]

Target: CARNS1
Identifier: A5YM72
Protein name: Carnosine synthase 1